H2AC16
Organism: Homo sapiens
Evidence: text mining, prediction, high-throughput screens or automatic expansion of pathway diagrams; not curated as such by hand
Identifier: P0C0S8
Protein name: Histone H2A type 1

Text-mined or predicted regulation:
1. FOS (Protein c-Fos) regulates transcription of H2AC16 [ENCODE-proximal, PAZAR, DoRothEA confidence D; PMID 20139302]
2. TBP (TATA-box-binding protein) regulates transcription of H2AC16 [ENCODE-proximal, PAZAR, DoRothEA confidence D; PMID 7642525]
3. Transcription factors without a cited paper, each regulates transcription of H2AC16: BCL3, BCLAF1, BDP1, CEBPB, EP300, GATA1, GTF2B, GTF2F1, IRF3, JUN, JUND, KAT2A, MXI1, NELFE, NFKB1, NFYA, NFYB, POLR3A, POU2F2, SIN3A, SIRT6, SMARCA4, SMARCB1, SP1, TAF1, TAF7, TAL1, TCF12, TRIM28 [ENCODE-proximal]; CEBPA, GATA3, STAT1, VDR [PAZAR, DoRothEA confidence D]; ETS1, GATA2 [ENCODE-proximal, PAZAR, DoRothEA confidence D]; FOXA1 [HOCOMOCO, JASPAR, PAZAR, DoRothEA confidence C]; FOXM1 [HOCOMOCO, ReMap, DoRothEA confidence C]; ZBED1, ZBTB33 [ReMap, DoRothEA confidence D]